Organism: Homo sapiens

Components:
- KIZ (Centrosomal protein kizuna, UniProt Q2M2Z5)
- SCLT1 (Sodium channel and clathrin linker 1, UniProt Q96NL6)

hu.MAP: huMAP3_03297.1
Evidence: machine learning method evidence used in automatic assertion (ECO:0008004)

Complex: Predicted complex KIZ-SCLT1
Complex Portal accession: CPX-11820